# Nicotinate and nicotinamide metabolism - Lysobacter soyae
KEGG pathway lsy00760
Organism: Lysobacter soyae (Prokaryotes > Bacteria > other Gammaproteobacteria > Lysobacter)
Derived from the reference map by orthology, which does not show that the pathway is active here.
Only part of this genome's gene assignments is listed here.
Class: Metabolism > Metabolism of cofactors and vitamins

Reactions:
- Quinolinate => Nicotinate D-ribonucleotide. Nicotinate D-ribonucleotide + Diphosphate + CO2 <=> Quinolinate + 5-Phospho-alpha-D-ribose 1-diphosphate (R03348, EC 2.4.2.19). Catalysed by nicotinate-nucleotide pyrophosphorylase (carboxylating): nadC (H8L67_08105).
- Nicotinate D-ribonucleotide <=> Deamino-NAD+. ATP + Nicotinate D-ribonucleotide <=> Diphosphate + Deamino-NAD+ (R03005, EC 2.7.7.18). Catalysed by nicotinate-nucleotide adenylyltransferase: nadD (H8L67_03690).
- Nicotinate D-ribonucleotide => Nicotinate D-ribonucleoside. Nicotinate D-ribonucleotide + H2O <=> Nicotinate D-ribonucleoside + Orthophosphate (R03346, EC 3.1.3.5). Catalysed by 5'/3'-nucleotidase: surE (H8L67_07065).
- Deamino-NAD+ => Nicotinate D-ribonucleotide. Deamino-NAD+ + H2O <=> AMP + Nicotinate D-ribonucleotide (R03004, EC 3.6.1.22, 3.6.1.9). Catalysed by NAD+ diphosphatase: nudC (H8L67_09880); nucleoside triphosphate diphosphatase: mazG (H8L67_02960).
- NAD+ => Nicotinamide D-ribonucleotide. NAD+ + H2O <=> AMP + Nicotinamide D-ribonucleotide (R00103, EC 3.6.1.22, 3.6.1.9). Catalysed by NAD+ diphosphatase: nudC; nucleoside triphosphate diphosphatase: mazG.
- Nicotinamide D-ribonucleotide <=> NAD+. ATP + Nicotinamide D-ribonucleotide <=> Diphosphate + NAD+ (R00137, EC 2.7.7.18). Catalysed by nicotinate-nucleotide adenylyltransferase: nadD.
- Nicotinamide D-ribonucleotide => Nicotinamide-beta-riboside. Nicotinamide D-ribonucleotide + H2O <=> Nicotinamide-beta-riboside + Orthophosphate (R02323, EC 3.1.3.5). Catalysed by 5'/3'-nucleotidase: surE.
